Alkane degradation in Pseudomonas multiresinivorans

Class: Hydrocarbon metabolism. Proteins placed by automatic annotation (unreviewed entries).

Other members. Genes: G4G71_03835 (A0A7Z3BHT9), G4G71_03840 (A0A7Z3GNJ2)
